DTTP biosynthesis in Pseudoalteromonas espejiana

Class: Pyrimidine metabolism. Proteins placed by automatic annotation (unreviewed entries).

Member: thymidylate synthase (EC 2.1.1.45). Genes: thyA (PES01_31220, A0A510Y0S3)
  dUMP + (6R)-5,10-methylene-5,6,7,8-tetrahydrofolate = 7,8-dihydrofolate + dTMP [RHEA:12104]
